D-alanine biosynthesis in Sphingomonas prati

Class: Amino-acid biosynthesis. Proteins placed by automatic annotation (unreviewed entries).

Sub-pathway: D-alanine from L-alanine
Step 1 of 1: alanine racemase (EC 5.1.1.1). Genes: FHS99_002039 (A0A7W9BSY2)
  L-alanine = D-alanine [RHEA:20249]
